Organism: Allium sativum
Source: MapMan bin assignment (PLAZA 5.0)

Genes assigned to this bin (2):
- Asa3G03502
- Asa8G01392

MapMan bin: Protein modification > phosphorylation > TKL protein kinase superfamily > MLK protein kinase families > protein kinase (MLK-I)
Identifier: 18.4.1.31.1
Parent bin: Protein modification > phosphorylation > TKL protein kinase superfamily > MLK protein kinase families
